Organism: Trochodendron aralioides
Source: MapMan bin assignment (PLAZA 5.0)

Genes assigned to this bin (2):
- TAR636G2327
- TAR629G0521

MapMan bin: Cell wall organisation > cutin and suberin > cutin polyester biosynthesis > cutin synthase (DCR)
Identifier: 21.9.5.3
Parent bin: Cell wall organisation > cutin and suberin > cutin polyester biosynthesis
